Pathway: Nucleotide excision repair - Janibacter melonis
KEGG pathway jme03420
Organism: Janibacter melonis (Prokaryotes > Bacteria > Actinomycetota > Janibacter)
Genes are placed on KEGG's reference pathway by orthology. The organism may not use every step.
Class: Genetic Information Processing > Replication and repair

[Genes]
  mfd (EEW87_003065): transcription-repair coupling factor [K03723; EC 5.6.2.4]
  uvrA (EEW87_006935): excinuclease ABC subunit UvrA [K03701]
  uvrB (EEW87_006910): excinuclease ABC subunit UvrB [K03702]
  uvrC (EEW87_006970): excinuclease ABC subunit UvrC [K03703]
  pcrA (EEW87_003475): DNA helicase PcrA [K03657; EC 5.6.2.4]
  EEW87_011105: AAA family ATPase [K03657; EC 5.6.2.4]
  EEW87_011120: AAA family ATPase [K03657; EC 5.6.2.4]
  polA (EEW87_006745): DNA polymerase I [K02335; EC 2.7.7.7]
  ligA (EEW87_010310): NAD-dependent DNA ligase LigA [K01972; EC 6.5.1.2]
  EEW87_013140: helicase [K10843; EC 5.6.2.4]
